A KEGG organism pathway
Organism: Candidatus Protofrankia datiscae (Prokaryotes > Bacteria > Actinomycetota > Protofrankia)
Genes are placed on KEGG's reference pathway by orthology. The organism may not use every step.

Reactions:
  4-Methylbenzyl alcohol => p-Tolualdehyde. 4-Methylbenzyl alcohol + NAD+ <=> p-Tolualdehyde + NADH + H+ (R05282, EC 1.1.1.90). Catalysed by aryl-alcohol dehydrogenase: FsymDg_2026.
  2-Methylbenzyl alcohol => 2-Methylbenzaldehyde. 2-Methylbenzyl alcohol + NAD+ <=> 2-Methylbenzaldehyde + NADH + H+ (R05348, EC 1.1.1.90). Catalysed by aryl-alcohol dehydrogenase: FsymDg_2026.
  3-Methylbenzyl alcohol => 3-Methylbenzaldehyde. 3-Methylbenzyl alcohol + NAD+ <=> 3-Methylbenzaldehyde + NADH + H+ (R05347, EC 1.1.1.90). Catalysed by aryl-alcohol dehydrogenase: FsymDg_2026.
  p-Cumate => cis-2,3-Dihydroxy-2,3-dihydro-p-cumate. p-Cumate + Oxygen + NADH + H+ <=> cis-2,3-Dihydroxy-2,3-dihydro-p-cumate + NAD+ (R05247, EC 1.14.12.25). Catalysed by p-cumate 2,3-dioxygenase subunit alpha: FsymDg_2033; p-cumate 2,3-dioxygenase subunit beta: FsymDg_2034.
  cis-2,3-Dihydroxy-2,3-dihydro-p-cumate => 2,3-Dihydroxy-p-cumate. cis-2,3-Dihydroxy-2,3-dihydro-p-cumate + NAD+ <=> 2,3-Dihydroxy-p-cumate + NADH + H+ (R05240, EC 1.3.1.58). Catalysed by 2,3-dihydroxy-2,3-dihydro-p-cumate dehydrogenase: FsymDg_2035.
  2-Hydroxy-2,4-pentadienoate => 4-Hydroxy-2-oxopentanoate. 2-Hydroxy-2,4-pentadienoate + H2O <=> 4-Hydroxy-2-oxopentanoate (R02601, EC 4.2.1.80). Catalysed by 2-keto-4-pentenoate hydratase: FsymDg_2036.
  4-Hydroxy-2-oxopentanoate => Pyruvate + Acetaldehyde. Acetaldehyde + Pyruvate <=> 4-Hydroxy-2-oxopentanoate (R00750, EC 4.1.3.39). Catalysed by 4-hydroxy 2-oxovalerate aldolase: FsymDg_2038.
  Acetaldehyde <=> Acetyl-CoA. Acetaldehyde + CoA + NAD+ <=> Acetyl-CoA + NADH + H+ (R00228, EC 1.2.1.10). Catalysed by acetaldehyde dehydrogenase: FsymDg_2037.
  2-Hydroxy-5-methyl-cis,cis-muconic semialdehyde => 2-Hydroxy-cis-hex-2,4-dienoate. 2-Hydroxy-5-methyl-cis,cis-muconic semialdehyde + H2O <=> Formate + 2-Hydroxy-cis-hex-2,4-dienoate (R05865, EC 3.7.1.9). Catalysed by 2-hydroxymuconate-semialdehyde hydrolase: FsymDg_2032.

The pathway described above: Xylene degradation - Candidatus Protofrankia datiscae
KEGG pathway fsy00622
Class: Metabolism > Xenobiotics biodegradation and metabolism
